Dopamine biosynthesis in Trichechus manatus latirostris

Class: Catecholamine biosynthesis. Proteins placed by automatic annotation (unreviewed entries).

Sub-pathway: dopamine from L-tyrosine
Step 1 of 2: tyrosine 3-monooxygenase (EC 1.14.16.2). Genes: TH (A0A2Y9E9I9)
  (6R)-L-erythro-5,6,7,8-tetrahydrobiopterin + L-tyrosine + O2 = (4aS,6R)-4a-hydroxy-L-erythro-5,6,7,8-tetrahydrobiopterin + L-dopa [RHEA:18201]
